# Cell cycle organisation > organelle division > plastid division > peptidoglycan system > UDP-N-acetylmuramic acid formation

Organism: Asparagus officinalis
Source: MapMan bin assignment (PLAZA 5.0)

Cell cycle organisation > organelle division > plastid division > peptidoglycan system > UDP-N-acetylmuramic acid formation > enzyme MurA (2):
- evm.TU.AsparagusV1_01.435.V1.1
- evm.TU.AsparagusV1_01.436.V1.1

Cell cycle organisation > organelle division > plastid division > peptidoglycan system > UDP-N-acetylmuramic acid formation > enzyme MurB (2):
- evm.TU.AsparagusV1_01.3217.V1.1
- evm.TU.AsparagusV1_01.2971.V1.1

Identifier: 13.6.1.8.1
Parent bin: Cell cycle organisation > organelle division > plastid division > peptidoglycan system
Child terms with annotated genes: Cell cycle organisation > organelle division > plastid division > peptidoglycan system > UDP-N-acetylmuramic acid formation > enzyme MurA (2); Cell cycle organisation > organelle division > plastid division > peptidoglycan system > UDP-N-acetylmuramic acid formation > enzyme MurB (2)
